L-proline biosynthesis in Geodermatophilus obscurus DSM 43160

Class: Amino-acid biosynthesis. Proteins placed by automatic annotation (unreviewed entries).

Sub-pathway: L-glutamate 5-semialdehyde from L-glutamate
Step 1 of 2: glutamate 5-kinase (EC 2.7.2.11). Genes: proB (Gobs_1591, D2SCS5)
  L-glutamate + ATP = L-glutamyl 5-phosphate + ADP [RHEA:14877]
Step 2 of 2: glutamate-5-semialdehyde dehydrogenase (EC 1.2.1.41). Genes: proA (Gobs_1603, D2SCT7)
  L-glutamate 5-semialdehyde + phosphate + NADP(+) = L-glutamyl 5-phosphate + NADPH + H(+) [RHEA:19541]

Sub-pathway: L-proline from L-glutamate 5-semialdehyde
Step 1 of 1: pyrroline-5-carboxylate reductase (EC 1.5.1.2). Genes: proC (Gobs_4590, D2S4I9)
  L-proline + NAD(+) = (S)-1-pyrroline-5-carboxylate + NADH + 2 H(+) [RHEA:14105]
  L-proline + NADP(+) = (S)-1-pyrroline-5-carboxylate + NADPH + 2 H(+) [RHEA:14109]

Not placed at a step:
Other members. Genes: Gobs_2808 (D2S7H9)
